Organism: Leptotrichia buccalis C-1013-b. Proteins placed by automatic annotation (unreviewed entries).

Sub-pathway: D-glyceraldehyde 3-phosphate and glycerone phosphate from D-tagatose 6-phosphate
Step 2 of 2: tagatose-bisphosphate aldolase (EC 4.1.2.40). Genes: Lebu_0587 (C7N8L6)
  D-tagatofuranose 1,6-bisphosphate = D-glyceraldehyde 3-phosphate + dihydroxyacetone phosphate [RHEA:22948]

Pathway: D-tagatose 6-phosphate degradation (carbohydrate metabolism) in Leptotrichia buccalis C-1013-b.
